Organism: Hasllibacter halocynthiae. Proteins placed by automatic annotation (unreviewed entries).

Sub-pathway: (S)-malate from isocitrate
Step 2 of 2: malate synthase (EC 2.3.3.9). Genes: glcB (BCF33_1170, A0A2T0X9E8)
  glyoxylate + acetyl-CoA + H2O = (S)-malate + CoA + H(+) [RHEA:18181]

Pathway: glyoxylate cycle (carbohydrate metabolism) in Hasllibacter halocynthiae.
